One subsystem of EMBL GEMs Novosphingobium naphthalenivorans NBRC 102051, a genome-scale metabolic model of Novosphingobium naphthalenivorans NBRC 102051: 7 reactions and 6 genes.
The model file names no subsystems; reactions are grouped by the subsystem or pathway that their identifiers have in BiGG, VMH, KEGG or MetaCyc, so a group may be only a fragment of its pathway.

1. 4 Hydroxyphenylpyruvateoxygen oxidoreductase, EC 1.13.11.27
   3-(4-Hydroxyphenyl)pyruvate + O2 -> CO2 + Homogentisate  (cytosol)
   Genes: WP_067735675.1

2. Homogentisateoxygen 1 2 oxidoreductase  decyclizing, EC 1.13.11.5
   O2 + Homogentisate -> H+ + 4 Maleylacetoacetate  (cytosol)

3. Maleylacetoacetate isomerase, EC 5.2.1.2
   4 Maleylacetoacetate -> 4 Fumarylacetoacetate  (cytosol)
   Genes: WP_026437509.1

4. Fumarylacetoacetase, EC 3.7.1.2
   H2O + 4 Fumarylacetoacetate -> Acetoacetate + Fumarate + H+  (cytosol)
   Genes: WP_067734163.1

5. 5 carboxymethyl 2 hydroxymuconate delta isomerase, EC 5.3.3.10
   5-Carboxymethyl-2-hydroxymuconate -> 5-Carboxy-2-oxohept-3-enedioate  (cytosol)

6. 2-hydroxyhepta-2,4-diene-1,7-dioate isomerase
   2-Hydroxyhepta-2-4-dienedioate <-> 2-Oxohept-3-ene-1,7-dioate  (cytosol)
   Genes: WP_067733921.1 or WP_067736843.1

7. 2-oxo-hept-3-ene-1,7-dioate hydratase, EC 4.2.1.-
   H2O + 2-Oxohept-3-ene-1,7-dioate -> 2,4-Dihydroxyhept-2-enedioate  (cytosol)
   Genes: WP_067738788.1

Genes: WP_067735675.1, WP_067734163.1, WP_067733921.1, WP_067736843.1, WP_026437509.1, WP_067738788.1

Subsystem: Tyrosine metabolism